A KEGG organism pathway
Organism: Salinibacter ruber DSM 13855 (Prokaryotes > Bacteria > Rhodothermota > Salinibacter)
Genes are placed on KEGG's reference pathway by orthology. The organism may not use every step.

Reactions
  6-Hydroxyhexanoic acid => Adipate semialdehyde. 6-Hydroxyhexanoic acid + NADP+ <=> Adipate semialdehyde + NADPH + H+ (R05231, EC 1.1.1.2). Catalysed by alcohol dehydrogenase (NADP+): SRU_1267.
  5-Carboxy-2-pentenoyl-CoA => (3S)-3-Hydroxyadipyl-CoA. 5-Carboxy-2-pentenoyl-CoA + H2O <=> (3S)-3-Hydroxyadipyl-CoA (R06942, EC 4.2.1.17). Catalysed by 3-hydroxyacyl-CoA dehydrogenase / enoyl-CoA hydratase / 3-hydroxybutyryl-CoA epimerase: yfcX (SRU_1459).
  (3S)-3-Hydroxyadipyl-CoA => 3-Oxoadipyl-CoA. (3S)-3-Hydroxyadipyl-CoA + NAD+ <=> 3-Oxoadipyl-CoA + NADH + H+ (R06941, EC 1.1.1.35). Catalysed by 3-hydroxyacyl-CoA dehydrogenase / enoyl-CoA hydratase / 3-hydroxybutyryl-CoA epimerase: yfcX.

The pathway described above: Caprolactam degradation - Salinibacter ruber DSM 13855
KEGG pathway sru00930
Class: Metabolism > Xenobiotics biodegradation and metabolism
